One subsystem of Path2Models BMID000000141679, a genome-scale metabolic model of Rickettsia massiliae (strain Mtu5): 11 reactions and 9 genes.
The model assigns no subsystems; reactions are grouped by the KEGG pathway of their KEGG reaction, so a group may be only a fragment of its pathway. Arrows are two-way because the pipeline did not curate directions.

- H(+) + NADH(2-) + oxaloacetate ⇌ NAD(+) + (S)-malate in the intracellular. (S)-malate:NAD+ oxidoreductase (EC 1.1.1.299, 1.1.1.37, 1.1.1.38), encoded by RMA_0536. KEGG R00342.
- H(+) + CO(2) + reduced ferredoxin + acetyl-CoA(4-) ⇌ CoA + oxidized ferredoxin + pyruvate in the intracellular. pyruvate:ferredoxin 2-oxidoreductase (CoA-acetylating) (EC 1.2.7.-, 1.2.7.1), encoded by RMA_0354 or RMA_0355 or RMA_0702 or RMA_0786 or RMA_1256. KEGG R01196.
- H2O + pyruvate + ATP ⇌ 2 H(+) + AMP + phosphoenolpyruvate + phosphate in the intracellular. ATP:pyruvate,water phosphotransferase (EC 2.7.9.2), encoded by MetaCyc_GJD3_692_MONOMER. KEGG R00199.
- H2O + phosphoenolpyruvate ⇌ 2-phospho-D-glycerate in the intracellular. 2-phospho-D-glycerate hydro-lyase (phosphoenolpyruvate-forming) (EC 4.2.1.11), no gene assigned. KEGG R00658.
- 3-phospho-D-glycerate ⇌ 2-phospho-D-glycerate in the intracellular. 2-Phospho-D-glycerate 2,3-phosphomutase (EC 5.4.2.1, 5.4.2.4), no gene assigned. KEGG R01518.
- formaldehyde + glutathione ⇌ S-(hydroxymethyl)glutathione(1-) in the intracellular. S-(hydroxymethyl)glutathione synthase (EC 4.4.1.22), no gene assigned. KEGG R06982.
- H2O + D-fructofuranose 1,6-bisphosphate(4-) ⇌ beta-D-fructofuranose 6-phosphate(2-) + phosphate in the intracellular. D-Fructose-1,6-bisphosphate 1-phosphohydrolase (EC 3.1.3.11), no gene assigned. KEGG R00762, R04780.
- D-fructofuranose 1,6-bisphosphate(4-) ⇌ D-glyceraldehyde 3-phosphate + glycerone phosphate in the intracellular. D-fructose-1,6-bisphosphate D-glyceraldehyde-3-phosphate-lyase (glycerone-phosphate-forming) (EC 4.1.2.13), no gene assigned. KEGG R01068, R01070.
- (6R)-5,10-methylenetetrahydrofolate + H2O + glycine ⇌ L-serine + (6S)-5,6,7,8-tetrahydrofolate in the intracellular. 5,10-Methylenetetrahydrofolate:glycine hydroxymethyltransferase (EC 2.1.2.1), encoded by RMA_1172 or MetaCyc_GJD3_1200_MONOMER. KEGG R00945.
- H2O + glycine + 5,10-methylenetetrahydromethanopterin(3-) ⇌ L-serine + 5,6,7,8-tetrahydromethanopterin(3-) in the intracellular. 5,10-methylenetetrahydromethanopterin:glycine hydroxymethyltransferase (EC 2.1.2.-, 2.1.2.1), encoded by RMA_1172. KEGG R09099.
- L-serine + glyoxylate ⇌ glycine + 3-hydroxypyruvate in the intracellular. L-Serine:glyoxylate aminotransferase (EC 2.6.1.45), encoded by RMA_1172. KEGG R00588.

Subsystem: Methane metabolism